AGORA2 Bacillus velezensis AS433: Vitamin B6 metabolism
Organism: Bacillus velezensis AS433
4 reactions and 5 genes.

1. Erythrose 4-phosphate dehydrogenase, EC 1.2.1.72
   D-Erythrose 4-phosphate + Water + Nicotinamide adenine dinucleotide <-> 4-Phospho-D-erythronate + 2 proton + Nicotinamide adenine dinucleotide - reduced  (cytosol)
   Genes: Bacillus_velezensis_AS433__.RAST.CDS.3305
   MetaNetX MNXR1822

2. Pyridoxine biosynthesis glutamine amidotransferase, EC 2.4.2.-
   Glyceraldehyde 3-phosphate + L-glutamine + D-ribulose 5-phosphate(2-) -> L-glutamate + 3 Water + proton + hydrogenphosphate + Pyridoxal 5-phosphate  (cytosol)
   Genes: Bacillus_velezensis_AS433__.RAST.CDS.12 or Bacillus_velezensis_AS433__.RAST.CDS.11
   MetaNetX MNXR79873

3. O-Phospho-4-hydroxy-L-threonine:2-oxoglutarate aminotransferase, EC 2.6.1.52
   L-glutamate + 2-Oxo-3-hydroxy-4-phosphobutanoate <-> 2-Oxoglutarate + O-Phospho-4-hydroxy-L-threonine  (cytosol)
   Genes: Bacillus_velezensis_AS433__.RAST.CDS.1022
   MetaNetX MNXR32039

4. 4-Hydroxy-L-threonine synthase, EC 4.2.3.1
   Water + O-Phospho-4-hydroxy-L-threonine -> 4-Hydroxy-L-threonine + hydrogenphosphate  (cytosol)
   Genes: Bacillus_velezensis_AS433__.RAST.CDS.3107
   MetaNetX MNXR239

Genes: Bacillus_velezensis_AS433__.RAST.CDS.3107, Bacillus_velezensis_AS433__.RAST.CDS.3305, Bacillus_velezensis_AS433__.RAST.CDS.1022, Bacillus_velezensis_AS433__.RAST.CDS.12, Bacillus_velezensis_AS433__.RAST.CDS.11